# Lipid metabolism > phytosterol biosynthesis > phytosterol glycosylation > UDP-glucose:sterol glucosyltransferase

Organism: Aegilops tauschii
Source: MapMan bin assignment (PLAZA 5.0)

Genes assigned to this bin (2):
- AET2Gv20026900
- AET3Gv20845100

Identifier: 5.5.3.1
Parent bin: Lipid metabolism > phytosterol biosynthesis > phytosterol glycosylation
